# DNA damage response > nucleotide excision repair (NER) > global genome nucleotide excision repair (GG-NER) > UV-damaged DNA-binding protein (UV-DDB) heterodimer

Organism: Pisum sativum
Source: MapMan bin assignment (PLAZA 5.0)

DNA damage response > nucleotide excision repair (NER) > global genome nucleotide excision repair (GG-NER) > UV-damaged DNA-binding protein (UV-DDB) heterodimer > ubiquitination complex adapter component DDB1 (1):
- Psat7g060520

DNA damage response > nucleotide excision repair (NER) > global genome nucleotide excision repair (GG-NER) > UV-damaged DNA-binding protein (UV-DDB) heterodimer > component DDB2 (1):
- Psat2g058840

Identifier: 14.6.1.3
Parent bin: DNA damage response > nucleotide excision repair (NER) > global genome nucleotide excision repair (GG-NER)
Child terms with annotated genes: DNA damage response > nucleotide excision repair (NER) > global genome nucleotide excision repair (GG-NER) > UV-damaged DNA-binding protein (UV-DDB) heterodimer > ubiquitination complex adapter component DDB1 (1); DNA damage response > nucleotide excision repair (NER) > global genome nucleotide excision repair (GG-NER) > UV-damaged DNA-binding protein (UV-DDB) heterodimer > component DDB2 (1)
